# RNA biosynthesis > transcriptional regulation > AP2/ERF  transcription factor superfamily > transcription factor (APD1)

Organism: Daucus carota
Source: MapMan bin assignment (PLAZA 5.0)

Genes assigned to this bin (2):
- DCAR_018636
- DCAR_012671

Identifier: 15.5.7.4
Parent bin: RNA biosynthesis > transcriptional regulation > AP2/ERF  transcription factor superfamily
